Organism: Actinomadura coerulea. Proteins placed by automatic annotation (unreviewed entries).

Sub-pathway: ppGpp from GTP
Step 1 of 2: GTP diphosphokinase (EC 2.7.6.5). Genes: BKA00_001344 (A0A7X0FVE3)
  GTP + ATP = guanosine 3'-diphosphate 5'-triphosphate + AMP [RHEA:22088]

Pathway: ppGpp biosynthesis (purine metabolism) in Actinomadura coerulea.
